Chorismate biosynthesis in Bordetella genomosp. 7

Class: Metabolic intermediate biosynthesis. Proteins placed by automatic annotation (unreviewed entries).

Sub-pathway: chorismate from D-erythrose 4-phosphate and phosphoenolpyruvate
Step 1 of 7: 3-deoxy-7-phosphoheptulonate synthase (EC 2.5.1.54). Genes: CAL19_09910 (A0A261RCS1), CAL19_06880 (A0A261RKI4)
  D-erythrose 4-phosphate + phosphoenolpyruvate + H2O = 7-phospho-2-dehydro-3-deoxy-D-arabino-heptonate + phosphate [RHEA:14717]
Step 2 of 7: 3-dehydroquinate synthase (EC 4.2.3.4). Genes: aroB (CAL19_18160, A0A261QUX9)
  7-phospho-2-dehydro-3-deoxy-D-arabino-heptonate = 3-dehydroquinate + phosphate [RHEA:21968]
Step 3 of 7: 3-dehydroquinate dehydratase (EC 4.2.1.10). Genes: aroQ (CAL19_01610, A0A261RSE8)
  3-dehydroquinate = 3-dehydroshikimate + H2O [RHEA:21096]
Step 4 of 7: shikimate dehydrogenase (NADP(+)) (EC 1.1.1.25). Genes: aroE (CAL19_01580, A0A261RRC2)
  shikimate + NADP(+) = 3-dehydroshikimate + NADPH + H(+) [RHEA:17737]
Step 5 of 7: shikimate kinase (EC 2.7.1.71). Genes: aroK (CAL19_18165, A0A261QUX2), aroK (CAL19_13355, A0A261QZ52)
  shikimate + ATP = 3-phosphoshikimate + ADP + H(+) [RHEA:13121]
Step 6 of 7: 3-phosphoshikimate 1-carboxyvinyltransferase (EC 2.5.1.19). Genes: aroA (CAL19_05630, A0A261RIT1)
  3-phosphoshikimate + phosphoenolpyruvate = 5-O-(1-carboxyvinyl)-3-phosphoshikimate + phosphate [RHEA:21256]
Step 7 of 7: chorismate synthase (EC 4.2.3.5). Genes: aroC (CAL19_10460, A0A261RD08)
  5-O-(1-carboxyvinyl)-3-phosphoshikimate = chorismate + phosphate [RHEA:21020]
